UMP biosynthesis via salvage pathway in Glarea lozoyensis ATCC 20868

Class: Pyrimidine metabolism. Proteins placed by automatic annotation (unreviewed entries).

Sub-pathway: UMP from uridine
Step 1 of 1: uridine/cytidine kinase (EC 2.7.1.48). Genes: GLAREA_10541 (S3DSB9)
  cytidine + ATP = CMP + ADP + H(+) [RHEA:24674]
  uridine + ATP = UMP + ADP + H(+) [RHEA:16825]
